Pathway: Galactose metabolism - Lelliottia amnigena
KEGG pathway laz00052
Organism: Lelliottia amnigena (Prokaryotes > Bacteria > Enterobacteria > Lelliottia)
Genes are placed on KEGG's reference pathway by orthology. The organism may not use every step.
Class: Metabolism > Carbohydrate metabolism

[Galactose degradation, Leloir pathway, galactose => alpha-D-glucose-1P (module M00632, complete in this genome)]
1. D-Galactose <=> alpha-D-Galactose (R10619, EC 5.1.3.3). Catalysed by aldose 1-epimerase: galM (A8A57_06675).
2. alpha-D-Galactose => alpha-D-Galactose 1-phosphate. ATP + alpha-D-Galactose <=> ADP + alpha-D-Galactose 1-phosphate (R01092, EC 2.7.1.6). Catalysed by galactokinase: A8A57_06680.
3. alpha-D-Galactose 1-phosphate + UDP-glucose <=> UDP-alpha-D-galactose + D-Glucose 1-phosphate. UDP-glucose + alpha-D-Galactose 1-phosphate <=> D-Glucose 1-phosphate + UDP-alpha-D-galactose (R00955, EC 2.7.7.12). Catalysed by UDPglucose--hexose-1-phosphate uridylyltransferase: A8A57_06685.
4. UDP-alpha-D-galactose <=> UDP-glucose. UDP-glucose <=> UDP-alpha-D-galactose (R00291, EC 5.1.3.2). Catalysed by UDP-glucose 4-epimerase: A8A57_06690.

[Galactonate degradation, De Ley-Doudoroff pathway, galactonate => glycerate-3P (module M00552, complete in this genome)]
1. D-Galactonate => 2-Dehydro-3-deoxy-D-galactonate. D-Galactonate <=> 2-Dehydro-3-deoxy-D-galactonate + H2O (R03033, EC 4.2.1.6). Catalysed by galactonate dehydratase: A8A57_00260.
2. 2-Dehydro-3-deoxy-D-galactonate => 2-Dehydro-3-deoxy-6-phospho-D-galactonate. ATP + 2-Dehydro-3-deoxy-D-galactonate <=> ADP + 2-Dehydro-3-deoxy-6-phospho-D-galactonate (R03387, EC 2.7.1.58). Catalysed by 2-dehydro-3-deoxygalactonokinase: A8A57_00250.
3. 2-Dehydro-3-deoxy-6-phospho-D-galactonate => D-Glyceraldehyde 3-phosphate. 2-Dehydro-3-deoxy-6-phospho-D-galactonate <=> Pyruvate + D-Glyceraldehyde 3-phosphate (R01064, EC 4.1.2.21). Catalysed by 2-dehydro-3-deoxyphosphogalactonate aldolase: A8A57_00255.
4. D-Glyceraldehyde 3-phosphate => 3-Phospho-D-glyceroyl phosphate. D-Glyceraldehyde 3-phosphate + Orthophosphate + NAD+ <=> 3-Phospho-D-glyceroyl phosphate + NADH + H+ (R01061, EC 1.2.1.12). Catalysed by glyceraldehyde 3-phosphate dehydrogenase (phosphorylating): A8A57_08745, A8A57_10415.
5. 3-Phospho-D-glyceroyl phosphate => 3-Phospho-D-glycerate. ATP + 3-Phospho-D-glycerate <=> ADP + 3-Phospho-D-glyceroyl phosphate (R01512, EC 2.7.2.3). Catalysed by phosphoglycerate kinase: A8A57_17320.

[Further reactions]
- D-Tagatose 6-phosphate <=> D-Tagatose 1,6-bisphosphate. D-Tagatose 6-phosphate + ATP <=> D-Tagatose 1,6-bisphosphate + ADP (R03236, EC 2.7.1.11). Catalysed by 6-phosphofructokinase 1: A8A57_21145; 6-phosphofructokinase 2: A8A57_09015.
- D-Tagatose 1,6-bisphosphate <=> Glycerone phosphate + D-Glyceraldehyde 3-phosphate (R01069, EC 4.1.2.40). Catalysed by tagatose 1,6-diphosphate aldolase GatY/KbaY: A8A57_18515; D-tagatose-1,6-bisphosphate aldolase subunit GatZ/KbaZ: A8A57_18520.
- D-Tagatose 6-phosphate <=> D-Tagatose 1,6-bisphosphate. CTP + D-Tagatose 6-phosphate <=> CDP + D-Tagatose 1,6-bisphosphate (R03237, EC 2.7.1.11). Catalysed by 6-phosphofructokinase 1: A8A57_21145; 6-phosphofructokinase 2: A8A57_09015.
- D-Tagatose 6-phosphate <=> D-Tagatose 1,6-bisphosphate. UTP + D-Tagatose 6-phosphate <=> UDP + D-Tagatose 1,6-bisphosphate (R03238, EC 2.7.1.11). Catalysed by 6-phosphofructokinase 1: A8A57_21145; 6-phosphofructokinase 2: A8A57_09015.
- D-Tagatose 6-phosphate <=> D-Tagatose 1,6-bisphosphate. ITP + D-Tagatose 6-phosphate <=> IDP + D-Tagatose 1,6-bisphosphate (R03239, EC 2.7.1.11). Catalysed by 6-phosphofructokinase 1: A8A57_21145; 6-phosphofructokinase 2: A8A57_09015.
- Galactitol => Galactitol 1-phosphate. Galactitol + Protein N(pi)-phospho-L-histidine <=> Galactitol 1-phosphate + Protein histidine (R05570, EC 2.7.1.200). Catalysed by galactitol PTS system EIIA component: A8A57_18525; galactitol PTS system EIIB component: A8A57_18530; galactitol PTS system EIIC component: A8A57_18535.
- Galactitol 1-phosphate => D-Tagatose 6-phosphate. Galactitol 1-phosphate + NAD+ <=> D-Tagatose 6-phosphate + NADH + H+ (R05571, EC 1.1.1.251). Catalysed by galactitol-1-phosphate 5-dehydrogenase: A8A57_18540.
- D-Galactose <=> D-Tagatose (R13545, EC 5.3.1.4). Catalysed by L-arabinose isomerase: A8A57_03515.
- Lactose => alpha-D-Glucose + D-Galactose. Lactose + H2O <=> alpha-D-Glucose + D-Galactose (R01678, EC 3.2.1.23). Catalysed by beta-galactosidase: lacZ (A8A57_05005).
- alpha-D-Glucose <=> alpha-D-Glucose 6-phosphate. ATP + alpha-D-Glucose <=> ADP + alpha-D-Glucose 6-phosphate (R01786, EC 2.7.1.2). Catalysed by glucokinase: A8A57_15045.
- Galactan => D-Galactose. Galactan + H2O <=> D-Galactose + Galactan (R01105, EC 3.2.1.23). Catalysed by beta-galactosidase: lacZ.
- alpha-D-Galactosyl-(1->3)-1D-myo-inositol <=> D-Galactose + myo-Inositol. alpha-D-Galactosyl-(1->3)-1D-myo-inositol + H2O <=> myo-Inositol + D-Galactose (R01194, EC 3.2.1.22). Catalysed by alpha-galactosidase: A8A57_21275.
- Raffinose => Sucrose. Raffinose + H2O <=> D-Galactose + Sucrose (R01103, EC 3.2.1.22). Catalysed by alpha-galactosidase: A8A57_21275.
- Sucrose => D-Glucose + D-Fructose. Sucrose + H2O <=> D-Fructose + D-Glucose (R00801, EC 3.2.1.20). Catalysed by alpha-glucosidase: A8A57_04610, A8A57_07055.
- Melibiose => D-Galactose + D-Glucose. Melibiose + H2O <=> D-Galactose + D-Glucose (R01101, EC 3.2.1.22). Catalysed by alpha-galactosidase: A8A57_21275.
- Stachyose => D-Galactose + Raffinose. Stachyose + H2O <=> Raffinose + D-Galactose (R03634, EC 3.2.1.22). Catalysed by alpha-galactosidase: A8A57_21275.
- D-Gal alpha 1->6D-Gal alpha 1->6D-Glucose => Melibiose + D-Galactose. D-Gal alpha 1->6D-Gal alpha 1->6D-Glucose + H2O <=> D-Galactose + Melibiose (R05549, EC 3.2.1.22). Catalysed by alpha-galactosidase: A8A57_21275.
- D-Glucose 1-phosphate <=> UDP-glucose. UTP + D-Glucose 1-phosphate <=> Diphosphate + UDP-glucose (R00289, EC 2.7.7.9). Catalysed by UTP--glucose-1-phosphate uridylyltransferase: A8A57_12020, A8A57_13810.
- D-Glucose 1-phosphate <=> alpha-D-Glucose 6-phosphate (R00959, EC 5.4.2.2). Catalysed by phosphoglucomutase: A8A57_06395.
- 3-beta-D-Galactosyl-sn-glycerol <=> Glycerol + D-Galactose. 3-beta-D-Galactosyl-sn-glycerol + H2O <=> D-Galactose + Glycerol (R01104, EC 3.2.1.22). Catalysed by alpha-galactosidase: A8A57_21275.
- Epimelibiose <=> D-Mannose + D-Galactose. Epimelibiose + H2O <=> D-Mannose + D-Galactose (R01329, EC 3.2.1.22). Catalysed by alpha-galactosidase: A8A57_21275.
- Melibiitol <=> D-Sorbitol + D-Galactose. Melibiitol + H2O <=> D-Sorbitol + D-Galactose (R02926, EC 3.2.1.22). Catalysed by alpha-galactosidase: A8A57_21275.

[Modules complete in this genome]
- Galactonate degradation, De Ley-Doudoroff pathway, galactonate => glycerate-3P (M00552)
- Galactose degradation, Leloir pathway, galactose => alpha-D-glucose-1P (M00632)
- UDP-Gal biosynthesis, Gal => UDP-Gal (M00554)
